One subsystem of EMBL GEMs Mariprofundus micogutta ET2, a genome-scale metabolic model of Mariprofundus micogutta ET2: 13 reactions and 8 genes.
The model file names no subsystems; reactions are grouped by the subsystem or pathway that their identifiers have in BiGG, VMH, KEGG or MetaCyc, so a group may be only a fragment of its pathway.

reaction | equation | compartment | EC | gene rule | PMID
Dihydrofolate reductase | 7,8-Dihydrofolate + Nicotinamide adenine dinucleotide phosphate ⇌ Nicotinamide adenine dinucleotide phosphate - reduced + Folate | cytosol | - | WP_072658980.1 | -
Glycolaldehyde dehydrogenase | Glycolaldehyde + H2O + Nicotinamide adenine dinucleotide → Glycolate + 2 H+ + Nicotinamide adenine dinucleotide - reduced | cytosol | 1.2.1.21 | - | -
Glycine Cleavage System | Glycine + Nicotinamide adenine dinucleotide + 5,6,7,8-Tetrahydrofolate → CO2 + 5,10-Methylenetetrahydrofolate + Nicotinamide adenine dinucleotide - reduced + Ammonium | cytosol | 2.1.2.10 | WP_072659400.1 | -
Methylenetetrahydrofolate dehydrogenase (NADP) | 5,10-Methylenetetrahydrofolate + Nicotinamide adenine dinucleotide phosphate ⇌ 5,10-Methenyltetrahydrofolate + Nicotinamide adenine dinucleotide phosphate - reduced | cytosol | 1.5.1.5 | WP_072659467.1 | -
Methenyltetrahydrofolate cyclohydrolase | H2O + 5,10-Methenyltetrahydrofolate ⇌ 10-Formyltetrahydrofolate + H+ | cytosol | 3.5.4.9 | WP_072659467.1 | -
Tetrahydrofolate aminomethyltransferase | H2O + 5,10-Methenyltetrahydrofolate → 5-Formyltetrahydrofolate + H+ | cytosol | 2.1.2.10 | WP_072660008.1 | -
Aminomethyltransferase | 5-Formyltetrahydrofolate + H+ → H2O + 5,10-Methenyltetrahydrofolate | cytosol | 2.1.2.10 | WP_072658902.1 | -
5 formethyltetrahydrofolate cyclo ligase | 5-Formyltetrahydrofolate + ATP → ADP + 5,10-Methenyltetrahydrofolate + Phosphate | cytosol | 6.3.3.2 | WP_072658902.1 | -
5,10-methylenetetrahydrofolate reductase (NADH) | 2 H+ + 5,10-Methylenetetrahydrofolate + Nicotinamide adenine dinucleotide - reduced → 5-Methyltetrahydrofolate + Nicotinamide adenine dinucleotide | cytosol | 1.5.1.20 | WP_072659268.1 | -
5,10-methylenetetrahydrofolate reductase (NADH) | H+ + 5,10-Methylenetetrahydrofolate + Nicotinamide adenine dinucleotide - reduced → 5-Methyltetrahydrofolate + Nicotinamide adenine dinucleotide | cytosol | 1.5.1.20 | WP_072659268.1 | -
5 10 methylenetetrahydrofolatereductase  NADPH | 2 H+ + 5,10-Methylenetetrahydrofolate + Nicotinamide adenine dinucleotide phosphate - reduced → 5-Methyltetrahydrofolate + Nicotinamide adenine dinucleotide phosphate | cytosol | 1.5.1.20 | WP_072659268.1 | -
2-amino-4-hydroxy-6-hydroxymethyldihydropteridine diphosphokinase | ATP + 2 Amino 4 hydroxy 6 hydroxymethyl 7 8 dihydropteridine → AMP + H+ + 2 Amino 4 hydroxy 6 hydroxymethyl 7 8 dihydropteridine diphosphate | cytosol | - | WP_072658684.1 | -
Dihydropteroate synthase | 4-Aminobenzoate + 2 Amino 4 hydroxy 6 hydroxymethyl 7 8 dihydropteridine diphosphate → Dihydropteroate + Diphosphate | cytosol | 2.5.1.15 | WP_072658684.1 or WP_072659282.1 | -

Subsystem: Folate Metabolism